Organism: Corallococcus interemptor. Proteins placed by automatic annotation (unreviewed entries).

Sub-pathway: (S)-3-hydroxy-3-methylglutaryl-CoA from (R)-mevalonate
Step 1 of 1: hydroxymethylglutaryl-CoA reductase (EC 1.1.1.88). Genes: D7X96_15750 (A0A3A8QQV5)
  (R)-mevalonate + 2 NAD(+) + CoA = (3S)-3-hydroxy-3-methylglutaryl-CoA + 2 NADH + 2 H(+) [RHEA:14833]

Pathway: (R)-mevalonate degradation (metabolic intermediate metabolism) in Corallococcus interemptor.
